Organism: Flavobacterium rivuli WB 3.3-2 = DSM 21788. Proteins placed by automatic annotation (unreviewed entries).

Sub-pathway: L-glutamate from L-proline
Step 2 of 2: L-glutamate gamma-semialdehyde dehydrogenase (EC 1.2.1.88). Genes: Q765_02710 (A0A0A2M6S8)
  L-glutamate 5-semialdehyde + NAD(+) + H2O = L-glutamate + NADH + 2 H(+) [RHEA:30235]

Pathway: L-proline degradation into L-glutamate (amino-acid degradation) in Flavobacterium rivuli WB 3.3-2 = DSM 21788.
